# Purine metabolism - Porphyromonas endodontalis
KEGG pathway pend00230
Organism: Porphyromonas endodontalis (Prokaryotes > Bacteria > Bacteroidota > Porphyromonas)
Genes are placed on KEGG's reference pathway by orthology. The organism may not use every step.
Class: Metabolism > Nucleotide metabolism

De novo purine biosynthesis, PRPP + glutamine => IMP (module M00048, partly present)
Step 1: 5-Phospho-alpha-D-ribose 1-diphosphate + L-Glutamine => 5-Phosphoribosylamine. 5-Phosphoribosylamine + Diphosphate + L-Glutamate <=> L-Glutamine + 5-Phospho-alpha-D-ribose 1-diphosphate + H2O (R01072, EC 2.4.2.14). Catalysed by amidophosphoribosyltransferase: LA319_06250.
Step 2: 5-Phosphoribosylamine => 5'-Phosphoribosylglycinamide. ATP + 5-Phosphoribosylamine + Glycine <=> ADP + Orthophosphate + 5'-Phosphoribosylglycinamide (R04144, EC 6.3.4.13). Catalysed by phosphoribosylamine---glycine ligase: purD (LA319_05245).
Step 3: 5'-Phosphoribosylglycinamide => 5'-Phosphoribosyl-N-formylglycinamide. 10-Formyltetrahydrofolate + 5'-Phosphoribosylglycinamide <=> Tetrahydrofolate + 5'-Phosphoribosyl-N-formylglycinamide (R04325, EC 2.1.2.2). Catalysed by phosphoribosylglycinamide formyltransferase 1: LA319_03965.
Step 4: 5'-Phosphoribosyl-N-formylglycinamide => 2-(Formamido)-N1-(5'-phosphoribosyl)acetamidine. ATP + 5'-Phosphoribosyl-N-formylglycinamide + L-Glutamine + H2O <=> ADP + Orthophosphate + 2-(Formamido)-N1-(5'-phosphoribosyl)acetamidine + L-Glutamate (R04463, EC 6.3.5.3). Catalysed by phosphoribosylformylglycinamidine synthase: purL (LA319_06510).
Step 5: 2-(Formamido)-N1-(5'-phosphoribosyl)acetamidine => Aminoimidazole ribotide. ATP + 2-(Formamido)-N1-(5'-phosphoribosyl)acetamidine <=> ADP + Orthophosphate + Aminoimidazole ribotide (R04208, EC 6.3.3.1). Catalysed by phosphoribosylformylglycinamidine cyclo-ligase: LA319_05230.
Step 6: Aminoimidazole ribotide => 5-Carboxyamino-1-(5-phospho-D-ribosyl)imidazole. Reaction R07404. No gene is listed for this step.
Step 7: 5-Carboxyamino-1-(5-phospho-D-ribosyl)imidazole <=> 1-(5-Phospho-D-ribosyl)-5-amino-4-imidazolecarboxylate (R07405, EC 5.4.99.18). Catalysed by 5-(carboxyamino)imidazole ribonucleotide mutase: purE (LA319_08575).
Step 8: 1-(5-Phospho-D-ribosyl)-5-amino-4-imidazolecarboxylate <=> 1-(5'-Phosphoribosyl)-5-amino-4-(N-succinocarboxamide)-imidazole. ATP + 1-(5-Phospho-D-ribosyl)-5-amino-4-imidazolecarboxylate + L-Aspartate <=> ADP + Orthophosphate + 1-(5'-Phosphoribosyl)-5-amino-4-(N-succinocarboxamide)-imidazole (R04591, EC 6.3.2.6). Catalysed by phosphoribosylaminoimidazole-succinocarboxamide synthase: LA319_01345.
Step 9: 1-(5'-Phosphoribosyl)-5-amino-4-(N-succinocarboxamide)-imidazole <=> 1-(5'-Phosphoribosyl)-5-amino-4-imidazolecarboxamide. 1-(5'-Phosphoribosyl)-5-amino-4-(N-succinocarboxamide)-imidazole <=> Fumarate + 1-(5'-Phosphoribosyl)-5-amino-4-imidazolecarboxamide (R04559, EC 4.3.2.2). Catalysed by adenylosuccinate lyase: purB (LA319_05015).
Step 10: 1-(5'-Phosphoribosyl)-5-amino-4-imidazolecarboxamide => 1-(5'-Phosphoribosyl)-5-formamido-4-imidazolecarboxamide. 10-Formyltetrahydrofolate + 1-(5'-Phosphoribosyl)-5-amino-4-imidazolecarboxamide <=> Tetrahydrofolate + 1-(5'-Phosphoribosyl)-5-formamido-4-imidazolecarboxamide (R04560, EC 2.1.2.3). Catalysed by phosphoribosylaminoimidazolecarboxamide formyltransferase / IMP cyclohydrolase: purH (LA319_03205).
Step 11: 1-(5'-Phosphoribosyl)-5-formamido-4-imidazolecarboxamide <=> IMP. IMP + H2O <=> 1-(5'-Phosphoribosyl)-5-formamido-4-imidazolecarboxamide (R01127, EC 3.5.4.10). Catalysed by phosphoribosylaminoimidazolecarboxamide formyltransferase / IMP cyclohydrolase: purH.

Guanine ribonucleotide biosynthesis, IMP => GDP,GTP (module M00050, partly present)
Step 1: IMP => Xanthosine 5'-phosphate. IMP + NAD+ + H2O <=> Xanthosine 5'-phosphate + NADH + H+ (R01130, EC 1.1.1.205). Catalysed by IMP dehydrogenase: LA319_08790.
Step 2: Xanthosine 5'-phosphate => GMP. ATP + Xanthosine 5'-phosphate + Ammonia <=> AMP + Diphosphate + GMP (R01230, EC 6.3.5.2). Catalysed by GMP synthase (glutamine-hydrolysing): guaA (LA319_02985). Alternatively: ATP + Xanthosine 5'-phosphate + L-Glutamine + H2O <=> AMP + Diphosphate + GMP + L-Glutamate (R01231, EC 6.3.5.2). Catalysed by GMP synthase (glutamine-hydrolysing): guaA.
Step 3: GMP <=> GDP. ATP + GMP <=> ADP + GDP (R00332, EC 2.7.4.8). Catalysed by guanylate kinase: gmk (LA319_07460).
Step 4: GDP <=> GTP. Reaction R00330. No gene is listed for this step.

Adenine ribonucleotide biosynthesis, IMP => ADP,ATP (module M00049, partly present)
Step 1: IMP => N6-(1,2-Dicarboxyethyl)-AMP. GTP + IMP + L-Aspartate <=> GDP + Orthophosphate + N6-(1,2-Dicarboxyethyl)-AMP (R01135, EC 6.3.4.4). Catalysed by adenylosuccinate synthase: LA319_04595.
Step 2: N6-(1,2-Dicarboxyethyl)-AMP => AMP. N6-(1,2-Dicarboxyethyl)-AMP <=> Fumarate + AMP (R01083, EC 4.3.2.2). Catalysed by adenylosuccinate lyase: purB.
Step 3: AMP <=> ADP. ATP + AMP <=> 2 ADP (R00127, EC 2.7.4.3). Catalysed by adenylate kinase: LA319_04245.
Step 4: ADP <=> ATP. Reaction R00331. No gene is listed for this step.

Guanine ribonucleotide degradation, GMP => Urate (module M00959, partly present)
Step 1: GMP => Guanosine. GMP + H2O <=> Guanosine + Orthophosphate (R01227, EC 3.1.3.5). Catalysed by 5'/3'-nucleotidase: surE (LA319_06930); 5'-nucleotidase / UDP-sugar diphosphatase: LA319_05375.
Step 2: Guanosine <=> Guanine. Guanosine + Orthophosphate <=> Guanine + alpha-D-Ribose 1-phosphate (R02147, EC 2.4.2.1). Catalysed by purine-nucleoside phosphorylase: LA319_01245.
Step 3: Guanine => Xanthine. Reaction R01676. No gene is listed for this step.
Step 4: Xanthine => Urate. Reaction R02103 or R02107. No gene is listed for this step.

Further reactions
- IMP => Inosine. IMP + H2O <=> Inosine + Orthophosphate (R01126, EC 3.1.3.5). Catalysed by 5'/3'-nucleotidase: surE; 5'-nucleotidase / UDP-sugar diphosphatase: LA319_05375.
- AMP => Adenosine. AMP + H2O <=> Adenosine + Orthophosphate (R00183, EC 3.1.3.5). Catalysed by 5'/3'-nucleotidase: surE; 5'-nucleotidase / UDP-sugar diphosphatase: LA319_05375.
- Inosine <=> Hypoxanthine. Inosine + Orthophosphate <=> Hypoxanthine + alpha-D-Ribose 1-phosphate (R01863, EC 2.4.2.1). Catalysed by purine-nucleoside phosphorylase: LA319_01245.
- D-Ribose 5-phosphate => 5-Phospho-alpha-D-ribose 1-diphosphate. ATP + D-Ribose 5-phosphate <=> AMP + 5-Phospho-alpha-D-ribose 1-diphosphate (R01049, EC 2.7.6.1). Catalysed by ribose-phosphate pyrophosphokinase: LA319_02295.
- Hypoxanthine => IMP. IMP + Diphosphate <=> Hypoxanthine + 5-Phospho-alpha-D-ribose 1-diphosphate (R01132, EC 2.4.2.8). Catalysed by hypoxanthine phosphoribosyltransferase: LA319_04240.
- Adenine <=> Deoxyadenosine. Deoxyadenosine + Orthophosphate <=> Adenine + 2-Deoxy-D-ribose 1-phosphate (R02557, EC 2.4.2.1). Catalysed by purine-nucleoside phosphorylase: LA319_01245.
- dAMP <=> dADP. ATP + dAMP <=> ADP + dADP (R01547, EC 2.7.4.3). Catalysed by adenylate kinase: LA319_04245.
- dAMP <=> Deoxyadenosine. dAMP + H2O <=> Deoxyadenosine + Orthophosphate (R02088, EC 3.1.3.5). Catalysed by 5'/3'-nucleotidase: surE; 5'-nucleotidase / UDP-sugar diphosphatase: LA319_05375.
- Deoxyinosine <=> Hypoxanthine. Deoxyinosine + Orthophosphate <=> Hypoxanthine + 2-Deoxy-D-ribose 1-phosphate (R02748, EC 2.4.2.1). Catalysed by purine-nucleoside phosphorylase: LA319_01245.
- Adenosine <=> Adenine. Adenosine + Orthophosphate <=> Adenine + alpha-D-Ribose 1-phosphate (R01561, EC 2.4.2.1). Catalysed by purine-nucleoside phosphorylase: LA319_01245.
- Xanthine => Xanthosine 5'-phosphate. Xanthosine 5'-phosphate + Diphosphate <=> Xanthine + 5-Phospho-alpha-D-ribose 1-diphosphate (R02142, EC 2.4.2.8). Catalysed by hypoxanthine phosphoribosyltransferase: LA319_04240.
- Xanthosine 5'-phosphate => Xanthosine. Xanthosine 5'-phosphate + H2O <=> Xanthosine + Orthophosphate (R02719, EC 3.1.3.5). Catalysed by 5'/3'-nucleotidase: surE; 5'-nucleotidase / UDP-sugar diphosphatase: LA319_05375.
- Xanthosine <=> Xanthine. Xanthosine + Orthophosphate <=> Xanthine + alpha-D-Ribose 1-phosphate (R02297, EC 2.4.2.1). Catalysed by purine-nucleoside phosphorylase: LA319_01245.
- ADP => dADP. dADP + Thioredoxin disulfide + H2O <=> Thioredoxin + ADP (R02017, EC 1.17.4.1). Catalysed by ribonucleoside-diphosphate reductase alpha chain: LA319_02240; ribonucleoside-diphosphate reductase beta chain: LA319_02235.
- ATP => 3',5'-Cyclic AMP. ATP <=> 3',5'-Cyclic AMP + Diphosphate (R00089, EC 4.6.1.1). Catalysed by adenylate cyclase: LA319_03710.
- ATP => dATP. ATP + Formate <=> dATP + CO2 + H2O (R11634, EC 1.1.98.6). Catalysed by ribonucleoside-triphosphate reductase (formate): LA319_01515.
- Guanine => GMP. GMP + Diphosphate <=> Guanine + 5-Phospho-alpha-D-ribose 1-diphosphate (R01229, EC 2.4.2.8). Catalysed by hypoxanthine phosphoribosyltransferase: LA319_04240.
- GDP => dGDP. dGDP + Thioredoxin disulfide + H2O <=> GDP + Thioredoxin (R02019, EC 1.17.4.1). Catalysed by ribonucleoside-diphosphate reductase alpha chain: LA319_02240; ribonucleoside-diphosphate reductase beta chain: LA319_02235.
- dGTP => dGMP. dGTP + H2O <=> dGMP + Diphosphate (R01855, EC 3.6.1.-). Catalysed by XTP/dITP diphosphohydrolase: rdgB (LA319_04015).
- dGMP <=> Deoxyguanosine. dGMP + H2O <=> Deoxyguanosine + Orthophosphate (R01968, EC 3.1.3.5). Catalysed by 5'/3'-nucleotidase: surE; 5'-nucleotidase / UDP-sugar diphosphatase: LA319_05375.
- dGMP <=> dGDP. ATP + dGMP <=> ADP + dGDP (R02090, EC 2.7.4.8). Catalysed by guanylate kinase: gmk.
- N6-Succino-2-amino-2'-deoxyadenylate => dZMP. N6-Succino-2-amino-2'-deoxyadenylate <=> dZMP + Fumarate (R12851, EC 4.3.2.2). Catalysed by adenylosuccinate lyase: purB.
- dZMP => dZDP. dZMP + ATP <=> dZDP + ADP (R12852, EC 2.7.4.8). Catalysed by guanylate kinase: gmk.
- Deoxyguanosine <=> Guanine. Deoxyguanosine + Orthophosphate <=> Guanine + 2-Deoxy-D-ribose 1-phosphate (R01969, EC 2.4.2.1). Catalysed by purine-nucleoside phosphorylase: LA319_01245.
- dGTP => Deoxyguanosine. dGTP + H2O <=> Deoxyguanosine + Triphosphate (R01856, EC 3.1.5.1). Catalysed by dGTPase: dgt (LA319_04045).
- GTP => Guanosine 3'-diphosphate 5'-triphosphate. ATP + GTP <=> AMP + Guanosine 3'-diphosphate 5'-triphosphate (R00429, EC 2.7.6.5). Catalysed by GTP diphosphokinase / guanosine-3',5'-bis(diphosphate) 3'-diphosphatase: LA319_01230, LA319_04155.
- Guanosine 3',5'-bis(diphosphate) <=> GDP. Guanosine 3',5'-bis(diphosphate) + H2O <=> GDP + Diphosphate (R00336, EC 3.1.7.2). Catalysed by GTP diphosphokinase / guanosine-3',5'-bis(diphosphate) 3'-diphosphatase: LA319_01230, LA319_04155.
- GTP => 3',5'-Cyclic GMP. GTP <=> 3',5'-Cyclic GMP + Diphosphate (R00434, EC 4.6.1.1). Catalysed by adenylate cyclase: LA319_03710.
- GTP => dGTP. GTP + Formate <=> dGTP + CO2 + H2O (R11633, EC 1.1.98.6). Catalysed by ribonucleoside-triphosphate reductase (formate): LA319_01515.
- ITP => IMP. ITP + H2O <=> IMP + Diphosphate (R00720, EC 3.6.1.66). Catalysed by XTP/dITP diphosphohydrolase: rdgB.
- alpha-D-Ribose 1-phosphate <=> D-Ribose 5-phosphate (R01057, EC 5.4.2.2). Catalysed by phosphoglucomutase: LA319_05270.
- XTP => Xanthosine 5'-phosphate. XTP + H2O <=> Xanthosine 5'-phosphate + Diphosphate (R02720, EC 3.6.1.66). Catalysed by XTP/dITP diphosphohydrolase: rdgB.
- dITP => 2'-Deoxyinosine 5'-phosphate. dITP + H2O <=> 2'-Deoxyinosine 5'-phosphate + Diphosphate (R03531, EC 3.6.1.66). Catalysed by XTP/dITP diphosphohydrolase: rdgB.
- 2',3'-Cyclic AMP => 3'-AMP. 2',3'-Cyclic AMP + H2O <=> 3'-AMP (R03537, EC 3.1.4.16). Catalysed by 2',3'-cyclic-nucleotide 2'-phosphodiesterase / 3'-nucleotidase: LA319_02850.
- 3'-AMP => Adenosine. 3'-AMP + H2O <=> Adenosine + Orthophosphate (R01562, EC 3.1.3.6). Catalysed by 2',3'-cyclic-nucleotide 2'-phosphodiesterase / 3'-nucleotidase: LA319_02850; 5'/3'-nucleotidase: surE.
- 2',3'-Cyclic GMP => Guanosine 3'-phosphate. 2',3'-Cyclic GMP + H2O <=> Guanosine 3'-phosphate (R05135, EC 3.1.4.16). Catalysed by 2',3'-cyclic-nucleotide 2'-phosphodiesterase / 3'-nucleotidase: LA319_02850.
- Guanosine 3'-phosphate => Guanosine. Guanosine 3'-phosphate + H2O <=> Guanosine + Orthophosphate (R02148, EC 3.1.3.6). Catalysed by 2',3'-cyclic-nucleotide 2'-phosphodiesterase / 3'-nucleotidase: LA319_02850; 5'/3'-nucleotidase: surE.

Modules complete in this genome
- PRPP biosynthesis, ribose-5P => PRPP (M00005)
